Organism: Arabidopsis thaliana
Source: MapMan bin assignment (MapMan store resource 532)

Genes assigned to this bin (2):
- AT4G35685 (DNA-directed RNA polymerase III subunit)
- AT4G01590 (DNA-directed RNA polymerase III subunit)

MapMan bin: RNA biosynthesis > RNA polymerase III-dependent transcription > TFIIIe transcription factor complex > component NRPC17/RPC31
Identifier: 15.4.5.3
Parent bin: RNA biosynthesis > RNA polymerase III-dependent transcription > TFIIIe transcription factor complex
